AGORA2 Clostridium baratii ERR1022470: Fatty acid oxidation
Organism: Clostridium baratii ERR1022470
8 reactions and 4 genes.

reaction | equation | compartment | EC | gene rule | PMID
acetyl-CoA C-acyltransferase (butanoyl-CoA) (r) | Acetyl-CoA + Butanoyl-CoA <-> 3-Oxohexanoyl-CoA + CoA | cytosol | 2.3.1.16 | ERR1022470.contigs.RAST.CDS.253 or ERR1022470.contigs.RAST.CDS.253 | -
acetyl-CoA C-acyltransferase (hexanoyl-CoA) (r) | Acetyl-CoA + Hexanoyl-CoA (n-C6:0CoA) <-> 3-Oxooctanoyl-CoA + CoA | cytosol | 2.3.1.16 | ERR1022470.contigs.RAST.CDS.253 | -
acetyl-CoA C-acyltransferase (octanoyl-CoA) (r) | Acetyl-CoA + Octanoyl-CoA (n-C8:0CoA) <-> 3-Oxodecanoyl-CoA + CoA | cytosol | 2.3.1.16 | ERR1022470.contigs.RAST.CDS.253 | -
acetyl-CoA C-acyltransferase (decanoyl-CoA) (r) | Acetyl-CoA + Decanoyl-CoA (n-C10:0CoA) <-> 3-Oxododecanoyl-CoA + CoA | cytosol | 2.3.1.16 | ERR1022470.contigs.RAST.CDS.253 | -
acetyl-CoA C-acyltransferase (dodecanoyl-CoA) (r) | Acetyl-CoA + Dodecanoyl-CoA (n-C12:0CoA) <-> 3-Oxotetradecanoyl-CoA + CoA | cytosol | 2.3.1.16 | ERR1022470.contigs.RAST.CDS.253 | -
acetyl-CoA C-acyltransferase (tetradecanoyl-CoA) (r) | Acetyl-CoA + Tetradecanoyl-CoA (n-C14:0CoA) <-> 3-oxopalmitoyl-CoA(4-) + CoA | cytosol | 2.3.1.16 | ERR1022470.contigs.RAST.CDS.253 | -
Acetyl Coenzyme A Acp Transacylase | acyl carrier protein + Acetyl-CoA <-> Acetyl-ACP + CoA | cytosol | 2.3.1.38 | ERR1022470.contigs.RAST.CDS.1076 and ERR1022470.contigs.RAST.CDS.1081 | -
Malonyl Coenzyme A-Acp Transacylase | acyl carrier protein + Malonyl-CoA <-> CoA + Malonyl-[acyl-carrier protein] | cytosol | 2.3.1.85 | ERR1022470.contigs.RAST.CDS.1079 | -

Genes: ERR1022470.contigs.RAST.CDS.253, ERR1022470.contigs.RAST.CDS.1076, ERR1022470.contigs.RAST.CDS.1081, ERR1022470.contigs.RAST.CDS.1079